Nitrate reduction (assimilation) in Paenirhodobacter enshiensis

Class: Nitrogen metabolism. Proteins placed by automatic annotation (unreviewed entries).

Other members. Genes: CG50_11350 (A0A086Y3G0)
